Cell cycle organisation > cytokinesis > cell-plate formation > SNARE cell-plate vesicle fusion complex > Qc-SNARE component SYP71
Aegilops tauschii, MapMan bin assignment (PLAZA 5.0)

Identifier: 13.4.2.3.3
Parent bin: Cell cycle organisation > cytokinesis > cell-plate formation > SNARE cell-plate vesicle fusion complex

Genes assigned to this bin (2):
- AET1Gv20911800
- AET2Gv21060200
